One subsystem of EMBL GEMs Algibacter aquaticus SK 16, a genome-scale metabolic model of Algibacter aquaticus SK 16: 13 reactions and 6 genes.
The model file names no subsystems; reactions are grouped by the subsystem or pathway that their identifiers have in BiGG, VMH, KEGG or MetaCyc, so a group may be only a fragment of its pathway.

1. Glycolaldehyde dehydrogenase, EC 1.2.1.21
   Glycolaldehyde + H2O + NAD+ => Glycolate + 2 H+ + NADH  (cytosol)

2. 2-amino-4-hydroxy-6-hydroxymethyldihydropteridine diphosphokinase
   ATP + 2 Amino 4 hydroxy 6 hydroxymethyl 7 8 dihydropteridine => AMP + H+ + 2 Amino 4 hydroxy 6 hydroxymethyl 7 8 dihydropteridine diphosphate  (cytosol)

3. Dihydropteroate synthase, EC 2.5.1.15
   4-Aminobenzoate + 2 Amino 4 hydroxy 6 hydroxymethyl 7 8 dihydropteridine diphosphate => Dihydropteroate + Diphosphate  (cytosol)
   Genes: WP_069829448.1

4. Methylenetetrahydrofolate dehydrogenase (NADP), EC 1.5.1.5
   5,10-Methylenetetrahydrofolate + NADP+ <=> 5,10-Methenyltetrahydrofolate + NADPH  (cytosol)
   Genes: WP_069830478.1

5. Methenyltetrahydrofolate cyclohydrolase, EC 3.5.4.9
   H2O + 5,10-Methenyltetrahydrofolate <=> 10-Formyltetrahydrofolate + H+  (cytosol)
   Genes: WP_069830478.1

6. Formyltetrahydrofolate deformylase, EC 3.5.1.10
   10-Formyltetrahydrofolate + H2O => Formate + H+ + 5,6,7,8-Tetrahydrofolate  (cytosol)
   Genes: WP_069831579.1

7. Formate-tetrahydrofolate ligase, EC 6.3.4.3
   ATP + Formate + 5,6,7,8-Tetrahydrofolate => 10-Formyltetrahydrofolate + ADP + Phosphate  (cytosol)
   Genes: WP_069830478.1

8. Tetrahydrofolate aminomethyltransferase, EC 2.1.2.10
   H2O + 5,10-Methenyltetrahydrofolate => 5-Formyltetrahydrofolate + H+  (cytosol)
   Genes: WP_069829755.1

9. Aminomethyltransferase, EC 2.1.2.10
   5-Formyltetrahydrofolate + H+ => H2O + 5,10-Methenyltetrahydrofolate  (cytosol)
   Genes: WP_069828805.1

10. 5 formethyltetrahydrofolate cyclo ligase, EC 6.3.3.2
   5-Formyltetrahydrofolate + ATP => ADP + 5,10-Methenyltetrahydrofolate + Phosphate  (cytosol)
   Genes: WP_069828805.1

11. 5,10-methylenetetrahydrofolate reductase (NADH), EC 1.5.1.20
   2 H+ + 5,10-Methylenetetrahydrofolate + NADH => 5-Methyltetrahydrofolate + NAD+  (cytosol)

12. Dihydrofolate reductase
   7,8-Dihydrofolate + NADP+ <=> NADPH + Folate  (cytosol)
   Genes: WP_083253312.1

13. Folate reductase, EC 1.5.1.3
   NADPH + Folate => 7,8-Dihydrofolate + NADP+  (cytosol)
   Genes: WP_083253312.1

Genes: WP_083253312.1, WP_069829448.1, WP_069828805.1, WP_069831579.1, WP_069830478.1, WP_069829755.1

Subsystem: Folate Metabolism